vitamin E biosynthesis (tocopherols)

Organism: Triticum urartu
Source: WheataCyc enzyme list, placed on PMN pathways by enzyme name (computationally predicted pathway/genome database)

Reaction steps:
1. 3-(4-hydroxyphenyl)pyruvate + dioxygen => CO2 + homogentisate (EC 1.13.11.27; 4-HYDROXYPHENYLPYRUVATE-DIOXYGENASE-RXN)
   enzyme: 4-hydroxyphenylpyruvate dioxygenase, encoded by TuG1812G0600001479.01
2. H+ + homogentisate + phytyl diphosphate => 2-methyl-6-phytyl-1,4-benzoquinol + CO2 + diphosphate (EC 2.5.1.115; RXN-2541)
   enzyme: homogentisate phytyltransferase, encoded by TuG1812G0100004030.01, TuG1812G0700005336.01
3. S-adenosyl-L-methionine + 2-methyl-6-phytyl-1,4-benzoquinol => H+ + 2,3-dimethyl-6-phytyl-1,4-benzoquinol + S-adenosyl-L-homocysteine (EC 2.1.1.295; RXN-2542)
   enzyme: 2-methyl-6-phytyl-1,4-benzoquinone methyltransferase, encoded by TuG1812S0001491600.01, TuG1812G0600002650.01, TuG1812G0500000433.01
4. 2,3-dimethyl-6-phytyl-1,4-benzoquinol => γ-tocopherol (EC 5.5.1.24; RXN-2543)
   enzyme: gamma-tocopherol cyclase, encoded by TuG1812G0100002623.01
5. S-adenosyl-L-methionine + γ-tocopherol => H+ + S-adenosyl-L-homocysteine + α-tocopherol (EC 2.1.1.95; TOCOPHEROL-O-METHYLTRANSFERASE-RXN)
   enzyme: gamma-tocopherol methyltransferase, encoded by TuG1812U0000243400.01, TuG1812G0300002233.01, TuG1812G0300002234.01, TuG1812G0600003021.01, TuG1812G0500004442.01, TuG1812G0500001306.01
6. 2-methyl-6-phytyl-1,4-benzoquinol => δ-tocopherol (EC 5.5.1.24; RXN-2561)
   enzyme: delta-tocopherol cyclase, encoded by TuG1812G0100002623.01
   follows step 2
7. S-adenosyl-L-methionine + δ-tocopherol => H+ + β-tocopherol + S-adenosyl-L-homocysteine (EC 2.1.1.95; RXN-2562)
   enzyme: delta-tocopherol methyltransferase, encoded by TuG1812U0000243400.01, TuG1812G0300002233.01, TuG1812G0300002234.01, TuG1812G0600003021.01, TuG1812G0500004442.01, TuG1812G0500001306.01

Genes (13): TuG1812G0600001479.01, TuG1812G0100004030.01, TuG1812G0700005336.01, TuG1812S0001491600.01, TuG1812G0600002650.01, TuG1812G0500000433.01, TuG1812G0100002623.01, TuG1812U0000243400.01, TuG1812G0300002233.01, TuG1812G0300002234.01, TuG1812G0600003021.01, TuG1812G0500004442.01, TuG1812G0500001306.01

Identifier: PWY-1422
Synonyms: tocopherol biosynthesis
Pathway class: Vitamin Biosynthesis; Quinol and Quinone Biosynthesis
Evidence in the reference record: computational

Summary (from the reference record of this pathway):
Vitamin E refers to a collection of tocopherols including alpha-, beta-, gamma-, and delta-tocopherols which differ only in the number and position of methyl groups on the chromanol ring. Tocopherols are essential dietary components for humans and animals and act primarily as antioxidants. As for plants, they are proposed to be involved in the protection of chloroplast lipids and chlorophylls against oxidative damages. Alpha-tocopherol has been shown with the highest vitamin E activity. Tocopherols are synthesized only by photosynthetic organisms. Genes of all the pathway enzymes have been cloned from Arabidopsis.
